Organism: Vidua chalybeata. Proteins placed by automatic annotation (unreviewed entries).

Member: aminocarboxymuconate-semialdehyde decarboxylase (EC 4.1.1.45). Genes: Acmsd (VIDCHA_R09153, A0A851L2E6)
  (2Z,4Z)-2-amino-3-carboxymuconate 6-semialdehyde + H(+) = 2-aminomuconate 6-semialdehyde + CO2 [RHEA:16557]

Pathway: quinolate metabolism (secondary metabolite metabolism) in Vidua chalybeata.
